GDP-alpha-D-mannose biosynthesis in Zymoseptoria tritici ST99CH_3D7

Class: Nucleotide-sugar biosynthesis. Proteins placed by automatic annotation (unreviewed entries).

Sub-pathway: alpha-D-mannose 1-phosphate from D-fructose 6-phosphate
Step 1 of 2: mannose-6-phosphate isomerase (EC 5.3.1.8). Genes: ZT3D7_G751 (A0A1X7RDV0), ZT3D7_G1834 (A0A1X7RGZ1)
  D-mannose 6-phosphate = D-fructose 6-phosphate [RHEA:12356]
Step 2 of 2: phosphomannomutase (EC 5.4.2.8). Genes: ZT3D7_G7373 (A0A1X7RY79)
  alpha-D-mannose 1-phosphate = D-mannose 6-phosphate [RHEA:11140]

Sub-pathway: GDP-alpha-D-mannose from alpha-D-mannose 1-phosphate (GTP route)
Step 1 of 1: mannose-1-phosphate guanylyltransferase (EC 2.7.7.13). Genes: ZT3D7_G3893 (A0A1X7RMV4)
  alpha-D-mannose 1-phosphate + GTP + H(+) = GDP-alpha-D-mannose + diphosphate [RHEA:15229]
